Organism: Geoalkalibacter subterraneus. Proteins placed by automatic annotation (unreviewed entries).

Sub-pathway: chorismate from D-erythrose 4-phosphate and phosphoenolpyruvate
Step 1 of 7: 3-deoxy-7-phosphoheptulonate synthase (EC 2.5.1.54). Genes: GSUB_11750 (A0A0B5FSH7)
  D-erythrose 4-phosphate + phosphoenolpyruvate + H2O = 7-phospho-2-dehydro-3-deoxy-D-arabino-heptonate + phosphate [RHEA:14717]
Step 2 of 7: 3-dehydroquinate synthase (EC 4.2.3.4). Genes: aroB (GSUB_05080, A0A0B5FPT9)
  7-phospho-2-dehydro-3-deoxy-D-arabino-heptonate = 3-dehydroquinate + phosphate [RHEA:21968]
Step 3 of 7: 3-dehydroquinate dehydratase (EC 4.2.1.10). Genes: aroQ (GSUB_05095, A0A0B5FFL0)
  3-dehydroquinate = 3-dehydroshikimate + H2O [RHEA:21096]
Step 4 of 7: shikimate dehydrogenase (NADP(+)) (EC 1.1.1.25). Genes: aroE (GSUB_04970, A0A0B5FUQ4)
  shikimate + NADP(+) = 3-dehydroshikimate + NADPH + H(+) [RHEA:17737]
Step 5 of 7: shikimate kinase (EC 2.7.1.71). Genes: aroK (GSUB_03680, A0A0B5FMG1), aroK (GSUB_05075, A0A0B5FNA1)
  shikimate + ATP = 3-phosphoshikimate + ADP + H(+) [RHEA:13121]
Step 6 of 7: 3-phosphoshikimate 1-carboxyvinyltransferase (EC 2.5.1.19). Genes: aroA (GSUB_10790, A0A0B5FS21)
  3-phosphoshikimate + phosphoenolpyruvate = 5-O-(1-carboxyvinyl)-3-phosphoshikimate + phosphate [RHEA:21256]
Step 7 of 7: chorismate synthase (EC 4.2.3.5). Genes: aroC (GSUB_01930, A0A0B5FPR6)
  5-O-(1-carboxyvinyl)-3-phosphoshikimate = chorismate + phosphate [RHEA:21020]

Pathway: chorismate biosynthesis (metabolic intermediate biosynthesis) in Geoalkalibacter subterraneus.
